# RNA processing > RNA modification > thiolation > CTU1-URM1 pathway > CTU1-CTU2 tRNA thiouridylase complex

Organism: Beta vulgaris
Source: MapMan bin assignment (PLAZA 5.0)

RNA processing > RNA modification > thiolation > CTU1-URM1 pathway > CTU1-CTU2 tRNA thiouridylase complex > component CTU1 (1):
EL10Ac2g04301

RNA processing > RNA modification > thiolation > CTU1-URM1 pathway > CTU1-CTU2 tRNA thiouridylase complex > component CTU2 (1):
EL10Ac3g07091

Identifier: 16.5.5.1.4
Parent bin: RNA processing > RNA modification > thiolation > CTU1-URM1 pathway
Child terms with annotated genes: RNA processing > RNA modification > thiolation > CTU1-URM1 pathway > CTU1-CTU2 tRNA thiouridylase complex > component CTU1 (1); RNA processing > RNA modification > thiolation > CTU1-URM1 pathway > CTU1-CTU2 tRNA thiouridylase complex > component CTU2 (1)
